Organism: Aureobasidium namibiae CBS 147.97. Proteins placed by automatic annotation (unreviewed entries).

Sub-pathway: (S)-malate from isocitrate
Step 2 of 2: malate synthase (EC 2.3.3.9). Genes: M436DRAFT_72924 (A0A074WSJ2)
  glyoxylate + acetyl-CoA + H2O = (S)-malate + CoA + H(+) [RHEA:18181]

Pathway: glyoxylate cycle (carbohydrate metabolism) in Aureobasidium namibiae CBS 147.97.
